Organism: Asparagus officinalis
Source: MapMan bin assignment (PLAZA 5.0)

Genes assigned to this bin (1):
- evm.TU.AsparagusV1_Unassigned.403.V1.1

MapMan bin: Coenzyme metabolism > iron-sulfur cluster assembly machinery > mitochondrial ISC system > export machinery > transport protein (ATM)
Identifier: 7.11.2.3.1
Parent bin: Coenzyme metabolism > iron-sulfur cluster assembly machinery > mitochondrial ISC system > export machinery
